Organism: Oryza brachyantha
Source: PlantRegMap
Method: promoter scan with the factor's binding motif, no further support

Genes with the motif in their promoter (196):
EPlOBRG00000000071, EPlOBRG00000000074, EPlOBRG00000000122, EPlOBRG00000000278, EPlOBRG00000000387, EPlOBRG00000000624, EPlOBRG00000000711, EPlOBRG00000000793, EPlOBRG00000000822, EPlOBRG00000000831, EPlOBRG00000000901, EPlOBRG00000000971, EPlOBRG00000001408, EPlOBRG00000001658, EPlOBRG00000001865, EPlOBRG00000001921, EPlOBRG00000002081, OB0039G10130, OB0076G10010, OB0093G10030, OB0150G10010, OB01G10980, OB01G16140, OB01G21240, OB01G23640,
OB01G31440, OB01G32570, OB01G37330, OB01G42990, OB01G45140, OB01G47080, OB01G52050, OB02G10020, OB02G10510, OB02G11360, OB02G12600, OB02G12690, OB02G13690, OB02G15020, OB02G17750, OB02G18660, OB02G23460, OB02G24960, OB02G26080, OB02G26090, OB02G26300, OB02G27340, OB02G34960, OB02G35670, OB02G42590,
OB02G43070, OB02G43830, OB02G44680, OB02G45310, OB0312G10010, OB0339G10010, OB03G10230, OB03G17330, OB03G23680, OB03G24770, OB03G25520, OB03G27460, OB03G29010, OB03G30320, OB03G31270, OB03G36840, OB03G40560, OB03G46990, OB03G47410, OB04G11430, OB04G18390, OB04G19340, OB04G21040, OB04G23550, OB04G23990,
OB04G24290, OB04G26050, OB04G28980, OB04G29470, OB04G32300, OB04G36560, OB05G10390, OB05G11370, OB05G13970, OB05G16870, OB05G19760, OB05G25150, OB05G27490, OB05G28710, OB05G32520, OB05G33570, OB05G33660, OB06G10620, OB06G11280, OB06G12930, OB06G13660, OB06G15370, OB06G16810, OB06G16850, OB06G16920,
OB06G18000, OB06G20000, OB06G23200, OB06G24080, OB06G25660, OB06G27470, OB06G29440, OB06G29830, OB06G31780, OB07G11000, OB07G11750, OB07G12990, OB07G14920, OB07G16900, OB07G18580, OB07G19810, OB07G19950, OB07G23300, OB07G23690, OB07G24130, OB07G25580, OB07G26280, OB07G28370, OB07G32480, OB08G10080,
OB08G11120, OB08G11640, OB08G11670, OB08G11700, OB08G12140, OB08G13270, OB08G15370, OB08G15720, OB08G20430, OB08G21480, OB08G21510, OB08G23800, OB08G24380, OB08G24570, OB08G27220, OB08G28070, OB08G28090, OB08G28940, OB08G30250, OB09G11920, OB09G13520, OB09G13800, OB09G14910, OB09G15590, OB09G15860,
OB09G16570, OB09G16810, OB09G19100, OB09G19740, OB09G22320, OB10G10320, OB10G12260, OB10G13660, OB10G15400, OB10G17350, OB10G17920, OB10G18870, OB10G20340, OB10G21600, OB10G23610, OB10G23680, OB10G25300, OB11G10330, OB11G11050, OB11G11690, OB11G14430, OB11G15170, OB11G15190, OB11G15290, OB11G15320,
OB11G15540, OB11G20080, OB11G20720, OB11G20860, OB11G22720, OB11G22840, OB11G24810, OB11G26640, OB11G27130, OB12G13920, OB12G14150, OB12G15450, OB12G18570, OB12G18610, OB12G20830, OB12G21030, OB12G21990, OB12G22760, OB12G23240, OB12G23640, OB12G24980

Regulon: OB09G21280 targets
